Menaquinone biosynthesis in Thalassococcus S3

Genome GCF_004216475.1 (Alphaproteobacteria); 4 of 12 orthologous groups present.

- MenH, 2-succinyl-6-hydroxy-2,4-cyclohexadiene-1-carboxylate synthase (COG0596; EC 4.2.99.20): CFI11_RS03985 (WP_130403285.1, 320 aa), CFI11_RS04565 (WP_130403491.1, 584 aa), CFI11_RS05410 (WP_130403813.1, 253 aa), CFI11_RS05705 (WP_130403927.1, 262 aa), CFI11_RS05720 (WP_130403933.1, 273 aa), CFI11_RS06615 (WP_130404254.1, 264 aa), CFI11_RS07310 (WP_130404524.1, 250 aa), CFI11_RS08575 (WP_130404978.1, 300 aa), CFI11_RS09435 (WP_130405292.1, 291 aa), CFI11_RS10825 (WP_254449067.1, 317 aa), CFI11_RS11330 (WP_130405990.1, 447 aa), CFI11_RS14100 (WP_130407004.1, 562 aa), CFI11_RS15090 (WP_217358702.1, 253 aa), CFI11_RS16305 (WP_130407807.1, 239 aa), CFI11_RS16320 (WP_130407809.1, 250 aa), CFI11_RS16485 (WP_130407873.1, 291 aa), CFI11_RS17825 (WP_130408363.1, 302 aa), CFI11_RS18925 (WP_130408762.1, 556 aa), CFI11_RS19320 (WP_217358725.1, 291 aa), CFI11_RS19710 (WP_217358726.1, 229 aa), CFI11_RS19995 (WP_130409133.1, 287 aa), CFI11_RS20115 (WP_130409177.1, 318 aa), CFI11_RS21895 (WP_130409612.1, 273 aa), CFI11_RS23125 (WP_130409839.1, 327 aa), CFI11_RS23360 (WP_130410135.1, 291 aa), CFI11_RS23470 (WP_130410153.1, 271 aa)
- MenE/FadK, O-succinylbenzoic acid-CoA ligase (COG0318; EC 6.2.1.26): CFI11_RS00285 (WP_130401906.1, 537 aa), CFI11_RS00300 (WP_130401912.1, 512 aa), CFI11_RS00365 (WP_130401939.1, 514 aa), CFI11_RS00375 (WP_130401943.1, 519 aa), CFI11_RS00385 (WP_165390150.1, 500 aa), CFI11_RS01495 (WP_130402372.1, 508 aa), CFI11_RS03250 (WP_130403015.1, 506 aa), CFI11_RS04595 (WP_130403503.1, 537 aa), CFI11_RS05350 (WP_130403793.1, 495 aa), CFI11_RS07335 (WP_130404532.1, 519 aa), CFI11_RS07390 (WP_130404554.1, 543 aa), CFI11_RS07650 (WP_130404651.1, 627 aa), CFI11_RS10555 (WP_130405707.1, 564 aa), CFI11_RS11020 (WP_130405876.1, 505 aa), CFI11_RS11160 (WP_130405928.1, 539 aa), CFI11_RS11800 (WP_254449079.1, 568 aa), CFI11_RS15205 (WP_130407411.1, 502 aa), CFI11_RS19780 (WP_130410092.1, 537 aa)
- FadM, 1,4-dihydroxy-2-naphthoyl-CoA hydrolase (COG0824; EC 3.1.2.28): CFI11_RS00290 (WP_130401908.1, 144 aa), CFI11_RS01115 (WP_130402229.1, 180 aa), CFI11_RS04635 (WP_130403518.1, 157 aa), CFI11_RS07940 (WP_130404758.1, 486 aa), CFI11_RS08535 (WP_130404962.1, 160 aa), CFI11_RS17305 (WP_130408161.1, 128 aa), CFI11_RS21870 (WP_130409607.1, 147 aa)
- MtnN, Futalosine hydrolase (COG0775; EC 3.2.2.26): CFI11_RS00850 (WP_130402132.1, 487 aa)
Not found in this genome: MenF (COG1169), MenD (COG1165), MenC (COG1441), MenB (COG0447), MenA (COG1575), MqnA (COG1427), Add (COG1816), MqnD (COG2107)
